A KEGG organism pathway
Organism: Rhizobium phaseoli (Prokaryotes > Bacteria > Alphaproteobacteria > Rhizobium)
Projected from a reference pathway through KEGG orthologs, so not all of it need apply to this organism.

Reaction sequence 1 (genes listed for only part of it)
1) GTP => Formamidopyrimidine nucleoside triphosphate. GTP + H2O <=> Formamidopyrimidine nucleoside triphosphate (R00428, EC 3.5.4.16). Catalysed by GTP cyclohydrolase IA: folE (AMC79_CH02339).
2) Formamidopyrimidine nucleoside triphosphate => 2,5-Diaminopyrimidine nucleoside triphosphate. Formamidopyrimidine nucleoside triphosphate + H2O <=> 2,5-Diaminopyrimidine nucleoside triphosphate + Formate (R05046, EC 3.5.4.16). Catalysed by GTP cyclohydrolase IA: folE.
3) 2,5-Diaminopyrimidine nucleoside triphosphate <=> 2,5-Diamino-6-(5'-triphosphoryl-3',4'-trihydroxy-2'-oxopentyl)-amino-4-oxopyrimidine (R05048, EC 3.5.4.16). Catalysed by GTP cyclohydrolase IA: folE.
4) 2,5-Diamino-6-(5'-triphosphoryl-3',4'-trihydroxy-2'-oxopentyl)-amino-4-oxopyrimidine => 7,8-Dihydroneopterin 3'-triphosphate. 7,8-Dihydroneopterin 3'-triphosphate + H2O <=> 2,5-Diamino-6-(5'-triphosphoryl-3',4'-trihydroxy-2'-oxopentyl)-amino-4-oxopyrimidine (R04639, EC 3.5.4.16). Catalysed by GTP cyclohydrolase IA: folE.
5) 7,8-Dihydroneopterin 3'-triphosphate => Dihydroneopterin phosphate. 7,8-Dihydroneopterin 3'-triphosphate + H2O <=> Dihydroneopterin phosphate + Diphosphate (R04638, EC 3.6.1.67). Catalysed by dihydroneopterin triphosphate diphosphatase: AMC79_PA00024.
6) Dihydroneopterin phosphate => 7,8-Dihydroneopterin. Reaction R04621. No gene is listed for this step.
- Alternative to steps 5-6: 7,8-Dihydroneopterin 3'-triphosphate => 7,8-Dihydroneopterin. 7,8-Dihydroneopterin 3'-triphosphate + 3 H2O <=> 7,8-Dihydroneopterin + 3 Orthophosphate (R04620, EC 3.1.3.1). Catalysed by alkaline phosphatase: AMC79_CH04321; alkaline phosphatase D: AMC79_CH02259.
7) 7,8-Dihydroneopterin => 6-(Hydroxymethyl)-7,8-dihydropterin. 7,8-Dihydroneopterin <=> Glycolaldehyde + 6-(Hydroxymethyl)-7,8-dihydropterin (R03504, EC 4.1.2.25). Catalysed by 7,8-dihydroneopterin aldolase/epimerase/oxygenase: folB (AMC79_CH02463).
8) 6-(Hydroxymethyl)-7,8-dihydropterin => 6-Hydroxymethyl-7,8-dihydropterin diphosphate. ATP + 6-(Hydroxymethyl)-7,8-dihydropterin <=> AMP + 6-Hydroxymethyl-7,8-dihydropterin diphosphate (R03503, EC 2.7.6.3). Catalysed by 2-amino-4-hydroxy-6-hydroxymethyldihydropteridine diphosphokinase: folK (AMC79_CH02462).
9) From the product of step 7: 6-(Hydroxymethyl)-7,8-dihydropterin => Dihydropteroate. 6-(Hydroxymethyl)-7,8-dihydropterin + 4-Aminobenzoate <=> Dihydropteroate + H2O (R03066, EC 2.5.1.15). Catalysed by dihydropteroate synthase: folP (AMC79_CH02464).
10) From the product of step 8: 6-Hydroxymethyl-7,8-dihydropterin diphosphate => Dihydropteroate. 6-Hydroxymethyl-7,8-dihydropterin diphosphate + 4-Aminobenzoate <=> Diphosphate + Dihydropteroate (R03067, EC 2.5.1.15). Catalysed by dihydropteroate synthase: folP.
11) Dihydropteroate => Dihydrofolate. ATP + Dihydropteroate + L-Glutamate <=> ADP + Orthophosphate + Dihydrofolate (R02237, EC 6.3.2.12, 6.3.2.17). Catalysed by dihydrofolate synthase / folylpolyglutamate synthase: folC (AMC79_CH00024).
12) Dihydrofolate <=> Tetrahydrofolate. Tetrahydrofolate + NAD+ <=> Dihydrofolate + NADH + H+ (R00936, EC 1.5.1.3). Catalysed by dihydrofolate reductase: folA (AMC79_CH02956). Alternatively: Tetrahydrofolate + NADP+ <=> Dihydrofolate + NADPH + H+ (R00939, EC 1.5.1.3). Catalysed by dihydrofolate reductase: folA.

Reaction sequence 2
1) GTP => Formamidopyrimidine nucleoside triphosphate. Reaction R00428 (folE), as in step 1 of reaction sequence 1.
2) Formamidopyrimidine nucleoside triphosphate => 2,5-Diaminopyrimidine nucleoside triphosphate. Reaction R05046 (folE), as in step 2 of reaction sequence 1.
3) 2,5-Diaminopyrimidine nucleoside triphosphate => 2,5-Diamino-6-(5'-triphosphoryl-3',4'-trihydroxy-2'-oxopentyl)-amino-4-oxopyrimidine. Reaction R05048 (folE), as in step 3 of reaction sequence 1.
4) 2,5-Diamino-6-(5'-triphosphoryl-3',4'-trihydroxy-2'-oxopentyl)-amino-4-oxopyrimidine => 7,8-Dihydroneopterin 3'-triphosphate. Reaction R04639 (folE), as in step 4 of reaction sequence 1.
5) 7,8-Dihydroneopterin 3'-triphosphate => 6-Carboxy-5,6,7,8-tetrahydropterin. 7,8-Dihydroneopterin 3'-triphosphate + H2O <=> 6-Carboxy-5,6,7,8-tetrahydropterin + Acetaldehyde + Triphosphate (R09959, EC 4.1.2.50). Catalysed by 6-pyruvoyltetrahydropterin/6-carboxytetrahydropterin synthase: queD (AMC79_CH03915).
6) 6-Carboxy-5,6,7,8-tetrahydropterin => 7-Carboxy-7-carbaguanine. 6-Carboxy-5,6,7,8-tetrahydropterin <=> 7-Carboxy-7-carbaguanine + Ammonia (R10002, EC 4.3.99.3). Catalysed by 7-carboxy-7-deazaguanine synthase: queE (AMC79_CH03916).
7) 7-Carboxy-7-carbaguanine => 7-Cyano-7-carbaguanine. 2 ATP + Ammonia + 7-Carboxy-7-carbaguanine <=> 2 AMP + 2 Diphosphate + 7-Cyano-7-carbaguanine (R09978, EC 6.3.4.20). Catalysed by 7-cyano-7-deazaguanine synthase: queC (AMC79_CH03914).
8) 7-Cyano-7-carbaguanine => 7-Aminomethyl-7-carbaguanine. 7-Aminomethyl-7-carbaguanine + 2 NADP+ <=> 7-Cyano-7-carbaguanine + 2 NADPH + 2 H+ (R07605, EC 1.7.1.13). Catalysed by 7-cyano-7-deazaguanine reductase: queF (AMC79_CH03229).

Reaction sequence 3
1) GTP => (8S)-3',8-Cyclo-7,8-dihydroguanosine 5'-triphosphate. GTP + S-Adenosyl-L-methionine + Reduced acceptor <=> (8S)-3',8-Cyclo-7,8-dihydroguanosine 5'-triphosphate + 5'-Deoxyadenosine + L-Methionine + Acceptor (R09394, EC 4.1.99.22). Catalysed by GTP 3',8-cyclase: moaA (AMC79_CH02517).
2) (8S)-3',8-Cyclo-7,8-dihydroguanosine 5'-triphosphate => Precursor Z. (8S)-3',8-Cyclo-7,8-dihydroguanosine 5'-triphosphate + H2O <=> Precursor Z + Diphosphate (R11372, EC 4.6.1.17). Catalysed by cyclic pyranopterin monophosphate synthase: moaC (AMC79_CH02313).
3) Precursor Z => Molybdopterin. Precursor Z + 2 Thiocarboxy-[sulfur-carrier protein] <=> Molybdopterin + 2 Sulfur-carrier protein (R09395, EC 2.8.1.12). Catalysed by molybdopterin synthase catalytic subunit: moaE (AMC79_CH01496).
4) Molybdopterin => Adenylated molybdopterin. ATP + Molybdopterin <=> Diphosphate + Adenylated molybdopterin (R09726, EC 2.7.7.75). Catalysed by molybdopterin adenylyltransferase: moaB (AMC79_CH00900).
5) Adenylated molybdopterin => Molybdoenzyme molybdenum cofactor. Adenylated molybdopterin + Molybdate <=> Molybdoenzyme molybdenum cofactor + AMP + H2O (R09735, EC 2.10.1.1). Catalysed by molybdopterin molybdotransferase: moeA (AMC79_CH02314).

Further reactions
- GTP => 2,5-Diamino-6-(5-phospho-D-ribosylamino)pyrimidin-4(3H)-one. GTP + 4 H2O <=> Formate + 2,5-Diamino-6-(5-phospho-D-ribosylamino)pyrimidin-4(3H)-one + 2 Orthophosphate (R00425, EC 3.5.4.25). Catalysed by 3,4-dihydroxy 2-butanone 4-phosphate synthase / GTP cyclohydrolase II: ribBA-1 (AMC79_CH00964), ribBA-2 (AMC79_PC00132).
- 7,8-Dihydroneopterin 3'-triphosphate => 6-Pyruvoyltetrahydropterin. 7,8-Dihydroneopterin 3'-triphosphate <=> 6-Pyruvoyltetrahydropterin + Triphosphate (R04286, EC 4.2.3.12). Catalysed by 6-pyruvoyltetrahydropterin/6-carboxytetrahydropterin synthase: queD.
- 7,8-Dihydroneopterin => 7,8-Dihydroxanthopterin. 7,8-Dihydroneopterin + Oxygen <=> 7,8-Dihydroxanthopterin + Formate + Glycolaldehyde (R11037, EC 1.13.11.81). Catalysed by 7,8-dihydroneopterin aldolase/epimerase/oxygenase: folB.
- 7,8-Dihydroneopterin <=> 7,8-Dihydromonapterin (R11073, EC 5.1.99.8). Catalysed by 7,8-dihydroneopterin aldolase/epimerase/oxygenase: folB.
- Dihydrofolate <=> Folate. Dihydrofolate + NAD+ <=> Folate + NADH + H+ (R02235, EC 1.5.1.3). Catalysed by dihydrofolate reductase: folA.
- Folate => Tetrahydrofolate. Tetrahydrofolate + 2 NAD+ <=> Folate + 2 NADH + 2 H+ (R00937, EC 1.5.1.3). Catalysed by dihydrofolate reductase: folA.
- Tetrahydrofolate <=> THF-L-glutamate. ATP + Tetrahydrofolate + L-Glutamate <=> ADP + Orthophosphate + THF-L-glutamate (R00942, EC 6.3.2.17). Catalysed by dihydrofolate synthase / folylpolyglutamate synthase: folC.
- Folate => Tetrahydrofolate. Tetrahydrofolate + 2 NADP+ <=> Folate + 2 NADPH + 2 H+ (R00940, EC 1.5.1.3). Catalysed by dihydrofolate reductase: folA.
- Dihydrofolate <=> Folate. Dihydrofolate + NADP+ <=> Folate + NADPH + H+ (R02236, EC 1.5.1.3). Catalysed by dihydrofolate reductase: folA.
- Tetrahydrobiopterin => 4a-Hydroxytetrahydrobiopterin. L-Phenylalanine + Tetrahydrobiopterin + Oxygen <=> L-Tyrosine + 4a-Hydroxytetrahydrobiopterin (R07211, EC 1.14.16.1). Catalysed by phenylalanine-4-hydroxylase: phhA (AMC79_CH01796).
- 4a-Hydroxytetrahydrobiopterin => Dihydrobiopterin. 4a-Hydroxytetrahydrobiopterin <=> Dihydrobiopterin + H2O (R04734, EC 4.2.1.96). Catalysed by 4a-hydroxytetrahydrobiopterin dehydratase: AMC79_CH04151.
- 7,8-Dihydrobiopterin => Tetrahydrobiopterin. Tetrahydrobiopterin + NADP+ <=> 7,8-Dihydrobiopterin + NADPH + H+ (R11765, EC 1.5.1.3). Catalysed by dihydrofolate reductase: folA.
- Molybdoenzyme molybdenum cofactor => Guanylyl molybdenum cofactor. Molybdoenzyme molybdenum cofactor + GTP <=> Guanylyl molybdenum cofactor + Diphosphate (R11581, EC 2.7.7.77). Catalysed by molybdenum cofactor guanylyltransferase: mobA (AMC79_CH02533).
- Chorismate => 4-Amino-4-deoxychorismate. Chorismate + L-Glutamine <=> 4-Amino-4-deoxychorismate + L-Glutamate (R01716, EC 2.6.1.85). Catalysed by para-aminobenzoate synthetase component I: AMC79_CH03726.
- 4-Amino-4-deoxychorismate => 4-Aminobenzoate. 4-Amino-4-deoxychorismate <=> 4-Aminobenzoate + Pyruvate (R05553, EC 4.1.3.38). Catalysed by 4-amino-4-deoxychorismate lyase: AMC79_CH03727.
- THF-polyglutamate <=> THF-polyglutamate. ATP + THF-polyglutamate(n) + L-Glutamate <=> ADP + Orthophosphate + THF-polyglutamate(n+1) (R04241, EC 6.3.2.17). Catalysed by dihydrofolate synthase / folylpolyglutamate synthase: folC.

Name of this pathway: Folate biosynthesis - Rhizobium phaseoli
KEGG pathway rpha00790
Class: Metabolism > Metabolism of cofactors and vitamins

Modules complete in this genome
- Tetrahydrofolate biosynthesis, GTP => THF (M00126)
- Molybdenum cofactor biosynthesis, GTP => molybdenum cofactor (M00880)
- PreQ1 biosynthesis, GTP => 7-Aminomethyl-7-deazaguanine (M00988)
